Organism: Oryza sativa Japonica Group
Source: MapMan bin assignment (MapMan store resource 541)

Genes assigned to this bin (1):
- LOC4332537 (mitochondrial import inner membrane translocase subunit TIM22-4)

MapMan bin: Protein translocation > mitochondrion > inner mitochondrion membrane TIM22 insertion system > component Tim22
Identifier: 23.2.4.1
Parent bin: Protein translocation > mitochondrion > inner mitochondrion membrane TIM22 insertion system
